Galactose metabolism in Aquabacterium commune

Class: Carbohydrate metabolism. Proteins placed by automatic annotation (unreviewed entries).

Member: UDP-glucose 4-epimerase (EC 5.1.3.2). Genes: EV672_101303 (A0A4R6RN74)
  UDP-alpha-D-glucose = UDP-alpha-D-galactose [RHEA:22168]
